Organism: Phyllobacterium sophorae. Proteins placed by automatic annotation (unreviewed entries).

Sub-pathway: L-ectoine from L-aspartate 4-semialdehyde
Step 1 of 3: diaminobutyrate--2-oxoglutarate transaminase (EC 2.6.1.76). Genes: ectB (CU103_30910, A0A2P7AL85)
  L-2,4-diaminobutanoate + 2-oxoglutarate = L-aspartate 4-semialdehyde + L-glutamate [RHEA:11160]

Pathway: ectoine biosynthesis (amine and polyamine biosynthesis) in Phyllobacterium sophorae.
